# Vesicle trafficking > post-Golgi trafficking > target membrane fusion > membrane fusion complexes > Qa-type SNARE components > SYP8-group component

Organism: Gossypium hirsutum
Source: MapMan bin assignment (PLAZA 5.0)

Genes assigned to this bin (2):
- Gohir.A10G228400
- Gohir.D10G242400

Identifier: 22.3.5.1.1.5
Parent bin: Vesicle trafficking > post-Golgi trafficking > target membrane fusion > membrane fusion complexes > Qa-type SNARE components
